3-deoxy-D-manno-octulosonate biosynthesis in Pontixanthobacter aestiaquae

Class: Carbohydrate biosynthesis. Proteins placed by automatic annotation (unreviewed entries).

Sub-pathway: 3-deoxy-D-manno-octulosonate from D-ribulose 5-phosphate
Step 2 of 3: 3-deoxy-8-phosphooctulonate synthase (EC 2.5.1.55). Genes: kdsA (GRI35_01635, A0A844Z3J0)
  D-arabinose 5-phosphate + phosphoenolpyruvate + H2O = 3-deoxy-alpha-D-manno-2-octulosonate-8-phosphate + phosphate [RHEA:14053]
